Alanine and aspartate metabolism in Bacteroides stercoris ERR2230094
Subsystem of AGORA2 Bacteroides stercoris ERR2230094, a genome-scale metabolic model of Bacteroides stercoris ERR2230094, version 2.01. It holds 9 reactions and 12 genes.

reaction | equation | compartment | EC | gene rule | PMID
Alanine dehydrogenase (EC 1.4.1.1) | L-alanine + H2O + NAD+ <-> H+ + NADH + Ammonium + Pyruvate | cytosol | 1.4.1.1 | ERR2230094.contigs.RAST.CDS.1651 | -
Alanine Racemase | L-alanine <-> D-alanine | cytosol | 5.1.1.1 | ERR2230094.contigs.RAST.CDS.1057 | -
D-alanine--D-alanine ligase (EC 6.3.2.4) | 2 D-alanine + ATP -> ADP + D-Alanyl-D-alanine + H+ + phosphate | cytosol | 6.3.2.4 | - | -
Argininosuccinate Lyase | N(omega)-(L-Arginino)succinate <-> L-arginine + Fumarate | cytosol | 4.3.2.1 | ERR2230094.contigs.RAST.CDS.1814 | -
Argininosuccinate Synthase | L-aspartate + ATP + L-citrulline -> AMP + N(omega)-(L-Arginino)succinate + H+ + Diphosphate | cytosol | 6.3.4.5 | ERR2230094.contigs.RAST.CDS.1803 | -
asparagine synthetase | L-aspartate + ATP + Ammonium -> AMP + L-asparagine + H+ + Diphosphate | cytosol | 6.3.1.1 | ERR2230094.contigs.RAST.CDS.2719 | -
L-Asparagine Amidohydrolase / Cyanoamino Acid Metabolism / Nitrogen Metabolism Ec:3.5.1.1 Ec:3.5.1.38 | L-asparagine + H2O -> L-aspartate + Ammonium | cytosol | 3.5.1.38 | ERR2230094.contigs.RAST.CDS.82 | -
L-aspartase | L-aspartate -> Fumarate + Ammonium | cytosol | 4.3.1.1 | ERR2230094.contigs.RAST.CDS.80 | -
Aspartate Transaminase | 2-Oxoglutarate + L-aspartate <-> L-glutamate + Oxaloacetate | cytosol | 2.6.1.1 | ERR2230094.contigs.RAST.CDS.2924 or ERR2230094.contigs.RAST.CDS.245 or ERR2230094.contigs.RAST.CDS.929 or ERR2230094.contigs.RAST.CDS.1117 or ERR2230094.contigs.RAST.CDS.756 | -

Genes: ERR2230094.contigs.RAST.CDS.1651, ERR2230094.contigs.RAST.CDS.1057, ERR2230094.contigs.RAST.CDS.1814, ERR2230094.contigs.RAST.CDS.1803, ERR2230094.contigs.RAST.CDS.2719, ERR2230094.contigs.RAST.CDS.80, ERR2230094.contigs.RAST.CDS.2924, ERR2230094.contigs.RAST.CDS.245, ERR2230094.contigs.RAST.CDS.929, ERR2230094.contigs.RAST.CDS.1117, ERR2230094.contigs.RAST.CDS.756, ERR2230094.contigs.RAST.CDS.82